Prephenate biosynthesis in Selenomonas sputigena ATCC 35185

Class: Metabolic intermediate biosynthesis. Proteins placed by automatic annotation (unreviewed entries).

Sub-pathway: prephenate from chorismate
Step 1 of 1: chorismate mutase (EC 5.4.99.5). Genes: Selsp_0811 (C9LUS3)
  chorismate = prephenate [RHEA:13897]
